Reactions with no subsystem in Prochlorococcus marinus str NATL2A
Subsystem of EMBL GEMs Prochlorococcus marinus str NATL2A, a genome-scale metabolic model of Prochlorococcus marinus str NATL2A. It holds 9 reactions and 7 genes.

1. Cystathionine b synthase (CYSTS_2)
   L-Homocysteine + L-Serine -> H2O + L Cystathionine  (cytosol)

2. Cystathionine g lyase (CYSTGL_1)
   H2O + L Cystathionine -> 2-Oxobutanoate + L-Cysteine + Ammonium  (cytosol)
   Genes: WP_011294376.1

3. Biomass reaction (Growth)
   0.000215957 10-Formyltetrahydrofolate + 0.497466 L-Alanine + 0.000215957 S-Adenosyl-L-methionine + 0.286451 L-Arginine + 0.233442 L-Asparagine + 0.233442 L-Aspartate + 52.4155 ATP + 0.00504062 Calcium + 0.00504062 Chloride + 0.000557809 CoA + 9.68419e-05 Co2+ + 0.129292 CTP + 0.000686609 Cu2+ + 0.0886878 L-Cysteine + 0.0253397 DATP + 0.0261638 DCTP + 0.0261638 DGTP + 0.0253397 DTTP + 0.000215957 FAD + 0.00650293 Fe2+ + 0.00756142 Fe3+ + 0.254849 L-Glutamine + 0.254849 L-Glutamate + 0.59329 Glycine + 0.208303 GTP + 47.0666 H2O + 0.0917461 L-Histidine + 0.281354 L-Isoleucine + 0.189029 Potassium + 0.436303 L-Leucine + 0.332324 L-Lysine + 0.148832 L-Methionine + 0.00840103 Magnesium + 0.000215957 5,10-Methylenetetrahydrofolate + 0.000669178 Mn2+ + 9.68419e-05 Menaquinol 8 + 0.00177318 NAD+ + 0.000432883 NADP+ + 0.179414 L-Phenylalanine + 0.214074 L-Proline + 0.000215957 Pyridoxal 5'-phosphate + 0.000215957 Riboflavin + 0.208977 L-Serine + 0.004201 Sulfate + 0.000215957 5,6,7,8-Tetrahydrofolate + 0.000215957 Thiamine diphosphate + 0.245675 L-Threonine + 0.0550478 L-Tryptophan + 0.133541 L-Tyrosine + 0.0968419 Undecaprenyl-diphospho-N-acetylmuramoyl-(N-acetylglucosamine)-L-ala-D-glu-meso-2,6-diaminopimeloyl-D-ala-D-ala + 0.139553 UTP + 0.409798 L-Valine + 0.000330231 Zinc -> 52.2462 ADP + 52.2462 H+ + 52.242 Phosphate + 0.749462 Diphosphate  (cytosol)

4. Glutaredoxin reductase (GRXR), EC 1.8.4.2
   Glutaredoxin (oxidized) + 2 Reduced glutathione -> Glutaredoxin (reduced) + Oxidized glutathione  (cytosol)
   Genes: WP_011294180.1 or WP_011294679.1 or WP_011294728.1

5. Glutathione peroxidase (GTHPe_1)
   Oxidized glutathione + 2 H2O <-> 2 Reduced glutathione + Hydrogen peroxide  (extracellular space)
   Genes: WP_011295553.1

6. IMP cyclohydrolase (ICH), EC 3.5.4.10
   5-Formamido-1-(5-phospho-D-ribosyl)imidazole-4-carboxamide -> H2O + IMP  (cytosol)
   Genes: WP_011294265.1

7. Acetohydroxy acid isomeroreductase (KARA1i), EC 1.1.1.86
   (S)-2-Acetolactate + H+ + NADPH -> (R)-2,3-Dihydroxy-3-methylbutanoate + NADP+  (cytosol)
   Genes: WP_011295229.1

8. Phosphoglycerate mutase (PGM_1), EC 5.4.2.12
   3-Phospho-D-glycerate <-> D-Glycerate 2-phosphate  (cytosol)

9. Sulfite reductase (ferredoxin dependent) (SULR3_1)
   8 H+ + Sulfite + 3 Ferredoxin (reduced form 4:2) -> 3 H2O + Hydrogen sulfide + 3 Ferredoxin (oxidized form 4:2)  (cytosol)